Subunit: SUV39H2
Organism: Homo sapiens

Predicted complexes listed under this subunit:
- AP4M1, SUV39H2, AP4E1 [hu.MAP2]
- AP4M1, SUV39H2, AP4S1 [hu.MAP2]
- AP4M1, TEPSIN, SUV39H2, AP4E1 [hu.MAP]
- AP4M1, TEPSIN, SUV39H2, AP4E1, AP4S1, AP4B1 [hu.MAP, hu.MAP2]
- AP4M1, CLEC4G, KNDC1, TEPSIN, SUV39H2, AP4E1, AP4S1, AP4B1 [hu.MAP3]
- AP4M1, CLEC4G, TEPSIN, SUV39H2, DISC1, AP4E1, AP4S1, AP4B1 [hu.MAP3]
- AP4M1, PDE4B, CLEC4G, KNDC1, TEPSIN, SUV39H2, DISC1, AP4E1, AP4S1, AP4B1 [hu.MAP3]